Organism: Rattus norvegicus (translated from human by orthology)

Regulation collected from pathway and interaction resources:
1. Foxp3 regulates transcription of [this gene product] [HTRIdb; PMID 20554955]
2. Binding partners, no direction known: A0A8I5ZR21 [HuRI, IntAct; PMID 32296183]; A0A8I5ZYG7 [HPRD, HuRI, IntAct, SPIKE; PMID 16189514, 25416956, 29892012, 32296183, 16713569]; A6J5Q3 [HuRI, IntAct; PMID 21516116, 32296183]; A6K2P7 [HPRD, IntAct, SPIKE; PMID 16189514, 25416956, 29892012, 16713569]; Hspa13 [HINT, HuRI, IntAct; PMID 35914814, 32296183]; Il6st [HuRI, IntAct; PMID 29892012, 32296183]; Ppib [HuRI, IntAct, SPIKE; PMID 21516116, 32296183, 16713569]; Serpine1 [HuRI, IntAct; PMID 25416956, 32296183]; Txndc12 [HuRI, IntAct; PMID 25416956, 32296183]; Ubl4a [HINT, HuRI, IntAct; PMID 26496610, 32296183]

Target: Sgtb
Identifier: Q80W98
Protein name: Small glutamine-rich tetratricopeptide repeat-containing protein beta